Organism: Leersia perrieri
Source: PlantRegMap (part 2 of 3)
Method: promoter motif matches that lie in conserved elements or pass the FunTFBS conservation filter

Targets with a motif in a conserved element, continued:
LPERR02G03740, LPERR01G19430, LPERR07G21990, LPERR06G08470, LPERR01G29630, LPERR08G03700, LPERR06G16490, LPERR02G13260, LPERR12G03810, LPERR10G13460, LPERR02G26150, LPERR01G03130, LPERR05G15160, LPERR03G04910, LPERR03G11720, LPERR08G17940, LPERR04G00030, LPERR04G24500, LPERR09G06050, LPERR03G35580, LPERR01G23010, LPERR01G02010, LPERR01G25620, LPERR08G02590, LPERR09G03040,
LPERR01G33490, LPERR07G18300, LPERR03G02930, LPERR06G17190, LPERR05G08720, LPERR03G13500, LPERR03G31510, LPERR08G13550, LPERR07G19620, LPERR05G18110, LPERR10G04270, LPERR03G25300, LPERR04G10500, LPERR12G10640, LPERR04G15960, LPERR01G28850, LPERR03G03890, LPERR03G14740, LPERR05G23560, LPERR07G17720, LPERR02G05810, LPERR06G23440, LPERR03G06620, LPERR02G22510, LPERR01G06700,
LPERR12G04920, LPERR01G36170, LPERR07G22850, LPERR09G12050, LPERR03G30820, LPERR08G03580, LPERR05G07890, LPERR08G08100, LPERR01G03490, LPERR04G17300, LPERR07G01610, LPERR07G00090, LPERR03G28680, LPERR01G33930, LPERR06G06880, LPERR01G25490, LPERR08G03660, LPERR03G25920, LPERR06G14450, LPERR04G03660, LPERR01G08070, LPERR03G35670, LPERR01G09670, LPERR04G13170, LPERR06G18670,
LPERR08G03540, LPERR05G23170, LPERR02G08200, LPERR02G31610, LPERR02G05680, LPERR02G23950, LPERR05G09830, LPERR08G09390, LPERR03G02090, LPERR02G00570, LPERR12G01150, LPERR01G37600, LPERR02G09100, LPERR04G08720, LPERR08G16990, LPERR06G12600, LPERR03G22620, LPERR05G17710, LPERR05G03550, LPERR03G23620, LPERR11G14740, LPERR01G07450, LPERR01G30520, LPERR07G00450, LPERR01G31840,
LPERR07G24100, LPERR03G04540, LPERR02G19120, LPERR05G18860, LPERR08G08640, LPERR08G17530, LPERR01G30890, LPERR02G16190, LPERR12G00590, LPERR04G14600, LPERR10G14890, LPERR09G11590, LPERR05G01670, LPERR01G19830, LPERR06G07430, LPERR04G19880, LPERR05G16110, LPERR01G24470, LPERR03G01620, LPERR05G14350, LPERR06G21230, LPERR06G16280, LPERR07G20470, LPERR02G15050, LPERR03G35200,
LPERR07G19940, LPERR03G33300, LPERR06G03160, LPERR08G14270, LPERR03G13030, LPERR02G21800, LPERR05G21480, LPERR03G24940, LPERR04G12410, LPERR03G35190, LPERR08G19610, LPERR06G05180, LPERR09G14690, LPERR12G00030, LPERR03G12690, LPERR02G12870, LPERR02G03630, LSM4, LPERR04G08700, LPERR06G07340, LPERR03G05900, LPERR06G22660, LPERR06G03970, LPERR01G31120, LPERR01G05380,
LPERR01G05810, LPERR10G05660, LPERR04G02970, LPERR02G19220, LPERR10G09260, LPERR08G20780, LPERR07G03230, LPERR04G06970, LPERR09G15030, LPERR01G23760, LPERR06G17610, LPERR04G13550, LPERR08G20550, LPERR02G18380, LPERR05G21120, LPERR03G13470, LPERR04G20670, LPERR10G14860, LPERR02G26950, LPERR07G01490, LPERR06G17480, LPERR08G02820, LPERR12G03880, LPERR12G01460, LPERR06G23100,
LPERR03G01400, LPERR05G10470, LPERR04G24200, LPERR03G12780, LPERR03G35750, LPERR01G18650, LPERR05G12100, LPERR01G31480, LPERR06G08710, LPERR09G09580, LPERR02G06440, LPERR09G08270, LPERR09G00570, LPERR03G28170, LPERR01G28730, LPERR01G31150, LPERR11G11520, LPERR01G31400, MED10, LPERR05G15820, LPERR03G17920, LPERR04G11990, LPERR03G08140, LPERR11G18180, LPERR07G00790,
LPERR01G30210, LPERR05G12560, LPERR08G01150, LPERR06G18960, LPERR01G38620, LPERR04G13240, LPERR04G09740, MED4, LPERR07G15580, LPERR02G29610, LPERR09G02380, LPERR08G04090, LPERR07G12630, LPERR02G00250, LPERR02G20030, LPERR06G09820, LPERR02G19090, LPERR03G10760, LPERR06G21650, LPERR02G05520, LPERR03G22500, LPERR01G33590, LPERR10G04060, LPERR12G13910, LPERR03G17400,
LPERR02G24730, LPERR06G17530, LPERR02G05960, LPERR02G22120, LPERR02G04020, LPERR04G09800, LPERR04G20120, LPERR06G03530, LPERR04G25100, LPERR12G14940, LPERR03G08330, LPERR08G18630, LPERR06G05270, LPERR02G04210, LPERR06G02070, LPERR07G04790, LPERR03G12430, LPERR08G16230, LPERR11G05320, LPERR10G01410, LPERR12G09260, LPERR05G07120, LPERR01G30040, LPERR03G09640, LPERR03G10120,
LPERR01G26210, LPERR04G11780, LPERR07G05010, LPERR12G10600, LPERR03G30930, LPERR04G03380, LPERR02G27750, LPERR08G19250, LPERR01G18010, LPERR09G11090, LPERR03G27730, LPERR06G01370, LPERR03G24790, LPERR07G03520, LPERR01G05360, LPERR09G15000, LPERR01G33940, LPERR01G06040, EPlLPEG00000000233, LPERR02G17850, LPERR01G13500, LPERR07G09180, LPERR01G09830, LPERR09G10730, LPERR07G16000,
LPERR01G36330, LPERR02G00520, LPERR06G19790, LPERR06G22600, LPERR11G01670, LPERR06G08220, LPERR06G06060, LPERR08G08990, LPERR03G16130, LPERR02G17920, LPERR03G14220, LPERR08G01170, LPERR02G26120, LPERR02G26130, LPERR09G09110, LPERR02G04130, LPERR03G03900, LPERR04G09930, LPERR11G02990, LPERR03G28800, LPERR03G20410, LPERR01G27640, LPERR06G01330, LPERR02G21600, LPERR01G05170,
LPERR09G13810, LPERR03G35020, LPERR01G04370, LPERR04G11420, LPERR01G10530, LPERR06G17180, LPERR02G29930, LPERR02G23730, LPERR07G14300, LPERR02G26700, LPERR03G13580, LPERR10G15390, LPERR04G20110, LPERR01G18930, LPERR02G17370, LPERR01G09090, LPERR03G23270, LPERR10G11820, LPERR04G19320, LPERR11G16600, LPERR05G18970, LPERR01G28110, LPERR08G19360, LPERR06G16710, LPERR04G12700,
LPERR07G00510, LPERR06G02720, LPERR05G08710, LPERR03G04950, LPERR10G12070, LPERR11G15090, LPERR07G01620, LPERR04G06890, LPERR05G03920, LPERR03G12700, LPERR12G09280, LPERR11G13630, LPERR03G28350, LPERR07G17530, LPERR02G07370, LPERR06G04490, LPERR02G18940, LPERR03G04460, LPERR03G13510, LPERR04G23580, LPERR05G00170, LPERR01G01670, LPERR04G19310, LPERR02G03830, LPERR10G04690,
LPERR01G17020, LPERR12G13380, LPERR07G23000, LPERR01G05960, LPERR06G13040, LPERR03G17860, LPERR05G17720, LPERR08G20450, LPERR01G26840, LPERR10G00500, LPERR03G06400, LPERR04G25570, LPERR01G25780, LPERR11G02910, LPERR06G19350, LPERR03G01870, LPERR05G01010, LPERR01G29650, LPERR03G28760, LPERR01G30750, LPERR03G02170, LPERR03G05410, LPERR01G35700, LPERR09G13170, LPERR10G07250,
LPERR02G31820, LPERR03G26220, LPERR02G25960, LPERR11G18440, LPERR08G14640, LPERR10G09070, LPERR08G06440, LPERR02G26090, LPERR07G22840, LPERR05G14220, LPERR01G31020, LPERR05G17830, LPERR05G18210, LPERR11G03950, LPERR02G05460, LPERR03G33390, LPERR01G14090, LPERR02G31680, LPERR05G09420, PURA, LPERR03G06330, LPERR02G28430, LPERR09G08780, LPERR01G33900, LPERR01G15940,
LPERR07G23560, LPERR09G07860, LPERR02G05150, LPERR06G13600, LPERR06G08350, LPERR07G15590, LPERR09G09130, LPERR11G02750, LPERR02G23840, LPERR01G10180, MENG, LPERR04G13860, LPERR03G21270, LPERR03G27860, LPERR06G14510, LPERR03G09850, LPERR11G13180, LPERR01G08750, LPERR07G06030, LPERR08G17660, LPERR08G01910, LPERR12G14600, LPERR05G06390, LPERR01G13350, LPERR01G10240,
LPERR02G29280, LPERR05G03170, LPERR04G14870, LPERR10G10730, LPERR06G03660, LPERR03G04420, LPERR05G20900, LPERR04G03440, LPERR08G17300, LPERR05G19450, LPERR03G21290, LPERR07G22030, LPERR08G09430, LPERR02G17040, LPERR09G15940, LPERR08G14990, LPERR02G06650, LPERR07G02890, LPERR03G17350, LPERR11G12740, LPERR01G01130, LPERR07G10870, LPERR08G11930, LPERR10G12510, LPERR11G04610,
LPERR03G06550, LPERR06G03770, LPERR04G24900, LPERR03G25480, LPERR10G06700, LPERR10G14700, LPERR02G31590, LPERR03G08460, LPERR03G16800, LPERR08G13360, LPERR03G13450, LPERR12G11480, LPERR08G00430, LPERR04G19670, LPERR09G13210, LPERR07G02760, LPERR02G04520, LPERR08G05040, LPERR01G23470, LPERR01G04150, LPERR05G22210, LPERR07G02230, EPlLPEG00000001255, LPERR03G23130, LPERR05G20830,
LPERR05G02800, LPERR09G13240, LPERR02G06590, LPERR03G15440, LPERR08G17470, LPERR12G02970, LPERR07G18890, LPERR02G25940, LPERR05G20310, LPERR03G22160, LPERR02G31070, LPERR04G24680, LPERR01G34030, LPERR07G03050, LPERR07G07380, LPERR03G27870, LPERR10G11090, LPERR02G00710, LPERR02G27630, LPERR12G10790, LPERR03G04650, LPERR10G12730, LPERR02G23800, LPERR05G22890, LPERR07G24090,
LPERR07G11680, LPERR05G01510, LPERR01G37520, LPERR02G28800, LPERR01G18550, LPERR11G15310, LPERR08G20370, LPERR07G17920, LPERR10G13600, LPERR08G09190, LPERR06G06550, LPERR07G09750, LPERR01G31720, LPERR01G06740, LPERR03G04270, LPERR08G01300, LPERR09G07550, LPERR05G21060, LPERR01G29700, LPERR11G14190, LPERR12G02850, LPERR06G09320, LPERR01G01140, LPERR10G09420, LPERR01G36520,
LPERR06G04100, LPERR08G17060, LPERR11G01880, LPERR10G14090, LPERR03G12150, LPERR01G02940, LPERR01G35350, LPERR12G12090, LPERR01G29510, LPERR09G15480, LPERR02G13670, LPERR02G08620, LPERR04G22790, LPERR08G19160, LPERR04G03900, LPERR03G30880, LPERR04G17260, LPERR02G15110, LPERR01G36060, LPERR02G01940, LPERR04G06590, LPERR07G06690, LPERR03G28850, LPERR05G18850, LPERR01G30850,
LPERR01G00330, LPERR02G25320, LPERR03G33310, LPERR05G18690, LPERR04G15920, LPERR06G21060, LPERR01G28630, LPERR03G32900, LPERR05G14290, LPERR03G06490, LPERR07G21770, LPERR12G05210, LPERR03G18050, LPERR01G27380, LPERR01G35310, LPERR03G13880, LPERR11G01260, LPERR07G04590, LPERR11G15580, LPERR03G08050, LPERR01G07650, LPERR03G12200, LPERR06G00620, LPERR06G09310, LPERR05G14650,
LPERR03G21220, LPERR07G22080, LPERR12G11010, LPERR08G18370, LPERR02G12700, LPERR07G06570, LPERR07G13400, LPERR08G03130, LPERR12G06320, LPERR12G02090, LPERR04G11100, LPERR07G14490, LPERR12G15080, LPERR02G09580, LPERR09G10440, LPERR09G07410, LPERR11G01960, LPERR07G04260, LPERR02G31040, LPERR04G10350, LPERR09G13420, LPERR02G28180, LPERR02G06240, LPERR07G01550, LPERR04G07880,
LPERR01G39860, LPERR03G12310, LPERR07G21040, LPERR01G37830, LPERR02G22930, LPERR02G16780, LPERR03G12180, LPERR04G15760, LPERR02G29780, LPERR09G12380, LPERR02G28150, LPERR03G22530, LPERR12G00140, LPERR01G05690, LPERR06G22670, LPERR10G09100, LPERR01G32910, LPERR12G09930, LPERR12G08030, LPERR11G07790, LPERR07G12560, LPERR03G29520, LPERR12G04470, LPERR01G31110, LPERR03G28460,
LPERR04G16960, LPERR06G05000, LPERR03G32930, LPERR02G16500, LPERR09G16150, LPERR04G16280, LPERR05G20420, LPERR02G10610, LPERR06G20130, LPERR05G13730, LPERR01G32290, LPERR05G06350, LPERR03G09860, LPERR02G31960, LPERR01G23020, LPERR03G02010, LPERR08G20060, LPERR10G15250, LPERR05G10020, LPERR05G00210, LPERR03G05890, LPERR10G05650, LPERR05G05840, LPERR06G07800, LPERR09G13410,
LPERR06G07880, LPERR06G00020, LPERR02G08980, LPERR07G03240, LPERR07G18250, LPERR03G08980, LPERR05G22500, LPERR01G24410, LPERR03G28770, LPERR01G33980, LPERR04G20470, LPERR11G08490, LPERR11G02270, LPERR04G10980, LPERR10G13030, LPERR05G01890, LPERR11G15070, LPERR05G03420, LPERR08G06960, LPERR04G25190, LPERR07G13620, LPERR03G12570, LPERR07G11830, LPERR08G03940, LPERR08G16260,
LPERR11G16880, LPERR02G18300, LPERR01G00500, LPERR08G14670, LPERR01G10500, GATA, LPERR10G12150, LPERR02G14480, LPERR02G06920, LPERR10G13890, LPERR06G07410, LPERR05G03210, LPERR07G18160, LPERR06G20870, LPERR09G16010, LPERR02G09150, LPERR03G33090, LPERR01G02700, LPERR03G29340, LPERR07G03770, LPERR06G08910, LPERR03G25890, LPERR06G06860, LPERR11G01930, EPlLPEG00000001061,
LPERR01G26730, LPERR05G15390, LPERR04G11570, LPERR02G23090, LPERR02G23610, LPERR09G09760, LPERR08G10750, LPERR12G14010, LPERR08G08060, LPERR02G23630, LPERR10G07010, LPERR09G02080, LPERR11G01350, LPERR07G14030, LPERR01G05450, LPERR02G31930, LPERR07G03110, LPERR10G05130, LPERR02G20120, LPERR08G03760, LPERR01G34120, LPERR01G00100, LPERR10G03820, LPERR09G00860, LPERR02G22390,
LPERR10G11700, LPERR07G23350, LPERR01G02760, LPERR01G29640, LPERR01G21790, LPERR01G29790, LPERR04G07670, LPERR07G10970, LPERR07G07160, LPERR01G40070, LPERR09G15160, LPERR12G11680, LPERR10G00160, LPERR04G06950, LPERR02G18470, LPERR03G06640, LPERR05G22960, LPERR08G08810, LPERR03G15330, LPERR01G03380, LPERR02G14500, LPERR08G18180, LPERR02G20470, LPERR01G18070, LPERR03G34890,
LPERR08G02000, LPERR01G28000, LPERR09G11050, LPERR04G16460, LPERR01G25750, LPERR12G15090, LPERR06G07960, LPERR04G08390, LPERR11G18190, LPERR11G13390, LPERR12G09490, LPERR05G05770, LPERR09G05430, LPERR04G05120, LPERR01G32590, LPERR09G07890, LPERR03G19170, LPERR01G34320, LPERR01G32550, LPERR02G13450, LPERR07G19460, LPERR05G02830, LPERR02G05760, LPERR02G02660, LPERR06G00090,
LPERR02G13900, LPERR02G12050, LPERR02G16240, LPERR01G34970, LPERR08G18560, LPERR05G09060, LPERR06G16970, LPERR01G10270, LPERR03G02670, LPERR03G12580, LPERR02G22520, LPERR12G13120, LPERR03G08970, LPERR03G10800, LPERR12G09990, LPERR03G00680, LPERR07G13570, LPERR02G25980, LPERR02G17130, LPERR02G25120, EPlLPEG00000001430, LPERR04G22660, LPERR01G05650, LPERR03G08940, LPERR02G24260,
LPERR03G29660, LPERR01G37400, LPERR10G15290, LPERR06G01910, LPERR02G30650, LPERR08G15720, LPERR04G22920, LPERR05G03180, LPERR03G23470, LPERR04G07180, LPERR03G27810, LPERR03G29870, LPERR05G03540, LPERR03G31340, LPERR12G04990, LPERR02G04400, LPERR01G15500, LPERR07G22560, LPERR04G08840, LPERR07G20040, LPERR07G12370, LPERR06G07230, LPERR10G08300, LPERR04G14420, LPERR03G12800,
LPERR03G29390, LPERR06G12690, LPERR01G21400, LPERR01G07760, LPERR10G04420, LPERR03G09600, LPERR03G06100, LPERR11G16150, LPERR06G14110, LPERR05G22660, LPERR05G21050, LPERR01G31600, LPERR03G20750, LPERR04G15720, LPERR01G30920, LPERR02G10120, LPERR07G18910, LPERR05G18460, LPERR08G12300, LPERR09G07660, LPERR06G02460, LPERR02G23140, LPERR06G03510, LPERR10G06540, LPERR02G12780,
LPERR04G11650, LPERR09G07970, LPERR08G13990, LPERR07G23550, LPERR06G04290, LPERR07G03600, LPERR06G01360, LPERR03G31890, LPERR06G09500, LPERR01G24980, LPERR02G02750, LPERR07G05070, LPERR08G11980, LPERR01G07280, LPERR05G21690, LPERR03G11090, LPERR03G35250, LPERR01G28390, LPERR06G04760, LPERR07G21610, LPERR10G11560, LPERR02G19200, LPERR04G18810, LPERR09G13200, LPERR10G13690,
LPERR01G24970, LPERR04G10720, LPERR05G01390, LPERR09G10700, LPERR05G12220, LPERR03G14170, LPERR02G26360, LPERR08G16330, LPERR11G04300, LPERR02G18250, LPERR06G05050, LPERR02G29050, LPERR04G11660, LPERR10G15460, LPERR06G23720, LPERR02G30920, LPERR06G20160, LPERR01G33470, LPERR03G34630, LPERR02G00880, LPERR06G09040, LPERR01G30440, LPERR07G23880, LPERR12G16170, LPERR05G10670,
LPERR06G22590, LPERR02G29480, EPlLPEG00000000225, LPERR11G04100, LPERR01G19080, LPERR01G27980, LPERR02G20250, LPERR04G00510, LPERR01G11970, LPERR05G03430, LPERR07G23280, LPERR06G19400, LPERR06G11580, LPERR01G22590, LPERR12G09810, LPERR11G00760, LPERR04G18620, LPERR09G09070, LPERR02G04540, LPERR02G25530, LPERR05G19020, LPERR10G14440, LPERR02G14250, LPERR04G13030, LPERR03G31100,
LPERR01G31260, LPERR01G04460, LPERR04G10950, LPERR04G20290, LPERR04G04820, LPERR03G32590, LPERR04G16190, LPERR01G07430, LPERR12G08720, LPERR01G36760, LPERR06G13950, LPERR07G16110, LPERR03G23050, LPERR07G24110, LPERR01G02410, LPERR07G02640, LPERR01G25640, LPERR01G16960, LPERR02G19300, LPERR02G30130, LPERR02G18930, LPERR08G17110, LPERR03G14060, LPERR11G12340, LPERR08G20210,
LPERR06G11600, LPERR06G20540, LPERR09G01520, LPERR08G02660, LPERR12G06930, LPERR01G13910, LPERR01G08020, LPERR03G12010, LPERR06G19080, LPERR04G20910, LPERR01G36770, LPERR02G31060, LPERR10G03250, LPERR02G24230, LPERR02G26180, LPERR12G10080, LPERR03G15840, LPERR07G21240, LPERR07G06710, LPERR04G09070, LPERR10G12210, LPERR04G22330, LPERR09G09010, LPERR12G07750, LPERR01G35300,
LPERR10G07330, LPERR06G18450, LPERR03G06390, LPERR10G06790, LPERR04G22390, LPERR01G04260, LPERR02G10690, LPERR12G15370, LPERR03G24230, LPERR02G15030, LPERR01G26970, LPERR03G02950, LPERR01G26050, LPERR05G07860, LPERR03G34980, LPERR03G01220, LPERR01G05790, LPERR01G29050, LPERR02G17010, LPERR02G30880, LPERR02G31350, LPERR08G03190, LPERR03G31870, LPERR07G04570, LPERR12G14260,
LPERR03G19080, LPERR03G11610, LPERR04G12770, LPERR06G07810, LPERR04G18490, LPERR02G08240, LPERR02G03000, LPERR04G14630, LPERR02G30640, LPERR01G07910, LPERR01G03900, LPERR01G14140, LPERR08G05700, LPERR05G10120, LPERR03G07360, EPlLPEG00000001455, LPERR06G13330, LPERR03G28470, LPERR03G32300, LPERR08G18160, LPERR05G06300, LPERR04G12560, LPERR03G14920, LPERR03G28690, LPERR06G01050,
LPERR04G07330, LPERR06G14160, LPERR03G12320, LPERR03G20390, LPERR01G35500, LPERR01G25570, LPERR04G17880, LPERR03G10100, LPERR01G17310, LPERR01G35680, LPERR05G22800, LPERR08G17130, LPERR08G19620, LPERR02G02200, LPERR08G13040, EPlLPEG00000001935, LPERR04G11040, LPERR02G30080, LPERR08G15390, LPERR01G10490, LPERR03G32970, LPERR06G15280, LPERR05G14660, LPERR08G18910, LPERR05G16080,
LPERR01G34300, LPERR01G27490, LPERR02G17710, LPERR06G01750, EPlLPEG00000001474, LPERR09G14160, EPlLPEG00000001687, LPERR03G18670, LPERR07G11950, LPERR05G06580, LPERR12G16820, LPERR06G12200, LPERR10G02150, LPERR04G23650, LPERR12G13170, LPERR02G19550, LPERR06G19830, LPERR05G23000, LPERR12G04220, LPERR09G05000, LPERR06G17930, LPERR08G11800, NBP35, LPERR02G28080, LPERR01G38200,
LPERR06G10180, LPERR03G02490, LPERR03G06690, LPERR05G11220, LPERR01G08300, LPERR01G27360, LPERR02G29490, LPERR03G33190, LPERR02G05750, LPERR01G16560, LPERR06G13000, LPERR09G05650, LPERR03G10690, LPERR03G29330, LPERR04G12910, LPERR02G01810, LPERR01G35980, LPERR03G31310, LPERR05G05110, LPERR06G02170, LPERR04G21530, LPERR04G11380, LPERR02G22020, LPERR02G08490, LPERR12G00240,
LPERR06G21000, LPERR09G06730, LPERR02G29300, LPERR01G18770, LPERR03G08880, LPERR01G22750, LPERR06G04280, LPERR09G07000, LPERR07G23820, LPERR06G00780, LPERR02G10370, LPERR04G17950, LPERR03G25790, LPERR12G03060, LPERR06G22870, LPERR06G05170, LPERR06G06370, LPERR07G07570, LPERR01G29110, LPERR02G20340, LPERR03G00780, LPERR10G07020, LPERR07G10090, LPERR04G15260, LPERR01G33460,
LPERR01G14920, LPERR04G17030, LPERR01G10060, LPERR05G00340, LPERR04G21100, LPERR07G22600, LPERR02G21750, LPERR06G08210, LPERR10G14360, LPERR01G11830, LPERR10G12320, LPERR11G10270, LPERR03G10230, LPERR02G16510, LPERR08G08560, LPERR02G06850, LPERR12G11900, LPERR09G16370, LPERR04G23160, LPERR09G10770, LPERR09G05120, LPERR08G05800, LPERR04G24590, LPERR01G32110, LPERR03G26900,
LPERR04G14480, LPERR03G04890, LPERR03G10880, LPERR03G01070, LPERR03G09950, LPERR01G04850, LPERR02G29960, LPERR01G23540, LPERR03G04680, LPERR02G15010, LPERR01G36160, LPERR01G31750, LPERR02G28260, LPERR01G25310, LPERR07G04110, LPERR02G08150, LPERR08G15030, LPERR03G06710, LPERR07G21830, LPERR09G12500, LPERR04G20860, LPERR07G19070, EPlLPEG00000001667, LPERR01G06710, LPERR08G13350,
LPERR07G21650, LPERR03G13760, LPERR07G15990, LPERR06G11410, LPERR01G34250, LPERR03G11200, EPlLPEG00000001274, LPERR03G11830, LPERR10G12350, LPERR03G06530, LPERR08G03470, LPERR09G12390, LPERR06G07490, LPERR11G18430, LPERR03G16610, LPERR12G01330, LPERR11G20410, LPERR03G25900, LPERR02G15690, LPERR02G05590, LPERR02G28680, LPERR02G18140, LPERR01G38290, LPERR02G27450, LPERR03G28130,
LPERR01G02530, LPERR12G11520, LPERR03G12300, LPERR09G00070, LPERR09G07010, LPERR06G14560, LPERR07G05900, LPERR04G23330, LPERR11G04120, LPERR06G07690, LPERR02G24170, LPERR02G03420, LPERR03G13900, LPERR08G03520, LPERR11G07170, LPERR09G14150, LPERR01G29730, LPERR03G24750, LPERR03G33710, LPERR02G25130, LPERR10G11590, LPERR01G05200, LPERR08G06610, LPERR03G08500, LPERR05G08970,
LPERR06G13170, LPERR06G01770, LPERR07G18590, LPERR04G00330, LPERR08G15350, LPERR07G20650, LPERR12G14800, LPERR01G17810, LPERR01G04760, LPERR07G20620, LPERR02G19710, LPERR01G40080, LPERR08G04590, LPERR05G07980, LPERR04G15320, LPERR04G07200, LPERR09G13980, LPERR04G09770, LPERR12G08200, LPERR08G14620, LPERR09G13870, LPERR02G31300, LPERR11G08030, LPERR10G11020, LPERR06G05760,
LPERR07G20090, EPlLPEG00000000691, LPERR01G21530, LPERR07G00810, LPERR01G31960, EPlLPEG00000001378, LPERR05G03710, LPERR03G27760, LPERR03G16270, LPERR02G26260, LPERR02G13730, LPERR11G08750, LPERR12G12710, LPERR08G01890, LPERR03G12540, LPERR01G22350, LPERR05G18340, LPERR06G11590, LPERR01G04490, LPERR05G22450, LPERR01G06990, LPERR09G11350, LPERR02G05370, LPERR10G06830, LPERR02G27000,
LPERR02G03850, LPERR06G04730, LPERR03G11580, LPERR01G01970, LPERR01G08600, LPERR01G16740, RBCS, LPERR08G06150, LPERR12G05690, LPERR07G20850, LPERR04G03610, LPERR03G26980, LPERR05G17080, LPERR07G05920, LPERR02G06980, LPERR11G14810, LPERR08G13690, EPlLPEG00000001515, LPERR06G21050, LPERR05G21620, LPERR05G03610, LPERR04G16680, LPERR06G18230, LPERR02G27940, LPERR04G23590,
LPERR02G08630, LPERR02G24540, LPERR05G14980, LPERR01G09110, LPERR09G07610, LPERR10G12710, LPERR02G01750, LPERR04G23300, LPERR03G07650, LPERR02G31320, LPERR05G21740, LPERR09G16040, LPERR04G19210, LPERR04G15550, LPERR08G20420, LPERR03G34300, LPERR01G33640, LPERR01G03390, LPERR07G09190, LPERR07G11290, LPERR12G09790, LPERR08G17040, LPERR05G10000, LPERR12G01180, LPERR07G17790,
LPERR03G17080, LPERR02G00940, LPERR08G03050, LPERR10G14320, LPERR05G06320, LPERR03G03760, LPERR05G20330, LPERR11G08510, LPERR03G01230, LPERR07G20100, LPERR01G05630, LPERR12G16120, LPERR10G09240, LPERR04G16720, LPERR01G26370, LPERR08G03010, LPERR02G28120, LPERR01G30180, LPERR04G08240, LPERR05G11510, LPERR01G07840, LPERR07G04430, LPERR03G03720, LPERR05G23290, LPERR05G05040,
LPERR02G11890, LPERR03G10110, LPERR12G10330, LPERR01G22370, LPERR06G05010, LPERR05G13560, LPERR02G09190, LPERR08G04430, LPERR02G12520, LPERR01G09490, LPERR09G13340, LPERR02G09550, LPERR08G06630, LPERR03G07110, LPERR02G05010, LPERR05G20490, LPERR08G07670, LPERR11G17380, LPERR02G29270, LPERR09G10250, LPERR05G11570, LPERR05G22150, LPERR05G04000, LPERR06G02480, LPERR04G18150,
LPERR01G26400, LPERR03G11820, LPERR03G14560, LPERR06G02130, LPERR06G22830, LPERR02G02760, LPERR02G29850, LPERR07G13480, LPERR03G28110, LPERR01G28410, LPERR04G15190, LPERR06G06600, LPERR06G01890, LPERR03G27110, LPERR12G11180, LPERR02G12090, LPERR01G39540, LPERR03G07010, LPERR01G02930, LPERR01G32210, LPERR04G21410, EPlLPEG00000000650, LPERR04G04990, LPERR06G22250, LPERR03G12520,
LPERR05G03740, LPERR10G13280, LPERR10G10030, LPERR04G13590, LPERR08G06480, LPERR04G11860, EPlLPEG00000000964, LPERR03G17980, LPERR01G06590, LPERR03G08530, LPERR04G18890, LPERR07G08190, LPERR05G09390, LPERR03G23250, LPERR04G13110, LPERR07G22100, LPERR03G04560, LPERR08G10820, LPERR05G22270, LPERR09G01020, LPERR04G23850, LPERR05G17540, LPERR01G32710, LPERR09G08990, LPERR03G12270

Regulon: LPERR02G27530 targets
